AGORA2 Bacteroides thetaiotaomicron ERR1022459: NAD metabolism
Organism: Bacteroides thetaiotaomicron ERR1022459
15 reactions and 12 genes.

- L-aspartate + H2O + O2 → Hydrogen peroxide + Ammonium + Oxaloacetate in the cytosol. L-aspartate oxidase (EC 1.4.3.16), encoded by ERR1022459.contigs.RAST.CDS.4729. MetaNetX MNXR81763.
- L-aspartate + Fumarate → H+ + Iminoaspartate + Succinate in the cytosol. L-aspartate oxidase (EC 1.4.3.16), no gene assigned.
- Dihydroxyacetone phosphate + Iminoaspartate → 2 H2O + phosphate + quinolinate(2-) in the cytosol. quinolinate synthase (EC 4.1.99.-), encoded by ERR1022459.contigs.RAST.CDS.4745. MetaNetX MNXR84092.
- 2 H+ + 5-Phospho-alpha-D-ribose 1-diphosphate + quinolinate(2-) → CO2 + Nicotinate D-ribonucleotide + Diphosphate in the cytosol. Nicotinate-Nucleotide Diphosphorylase (Carboxylating) (EC 2.4.2.19), encoded by ERR1022459.contigs.RAST.CDS.2137. Rhea 12736; KEGG R03348; MetaNetX MNXR101980.
- ATP + H+ + Nicotinate D-ribonucleotide → Deamino-NAD+ + Diphosphate in the cytosol. Nicotinate-Nucleotide Adenylyltransferase (EC 2.7.7.1, 2.7.7.18), encoded by ERR1022459.contigs.RAST.CDS.898. Rhea 22863; KEGG R03005; MetaNetX MNXR101978.
- ATP + Deamino-NAD+ + Ammonium → AMP + H+ + NAD+ + Diphosphate in the cytosol. NAD synthase (nh3) (EC 6.3.1.5, 6.3.5.1), encoded by ERR1022459.contigs.RAST.CDS.4185. Rhea 21191; KEGG R00189; MetaNetX MNXR101897.
- ATP + Deamino-NAD+ + L-glutamine + H2O → AMP + L-glutamate + H+ + NAD+ + Diphosphate in the cytosol. NAD Synthase (Glutamine-Hydrolysing) (EC 6.3.5.1), encoded by ERR1022459.contigs.RAST.CDS.4185. Rhea 24387; KEGG R00257; MetaNetX MNXR97678.
- 5,6-Dimethylbenzimidazole + Nicotinate D-ribonucleotide → N1-(5-Phospho-alpha-D-ribosyl)-5,6-dimethylbenzimidazole + H+ + Nicotinate in the cytosol. Nicotinate-nucleotide dimethylbenzimidazole phosphoribosyltransferase (EC 2.4.2.21), no gene assigned. MetaNetX MNXR3837.
- H+ + Nicotinate + 5-Phospho-alpha-D-ribose 1-diphosphate → Nicotinate D-ribonucleotide + Diphosphate in the cytosol. NAPRTase (EC 2.4.2.11), encoded by ERR1022459.contigs.RAST.CDS.967. MetaNetX MNXR101910.
- H2O + Nicotinate D-ribonucleotide → Nicotinate D-ribonucleoside + phosphate in the cytosol. Nicotinate D-Ribonucleotide Phosphohydrolase (EC 3.1.3.-, 3.1.3.5), encoded by ERR1022459.contigs.RAST.CDS.1025 or ERR1022459.contigs.RAST.CDS.4352 or ERR1022459.contigs.RAST.CDS.1026. Rhea 30938; KEGG R03346; MetaNetX MNXR102027.
- H+ + Nicotinate + alpha-D-Ribose 1-phosphate ⇌ Nicotinate D-ribonucleoside + phosphate in the cytosol. nucleotide phosphatase (EC 2.4.2.1), encoded by ERR1022459.contigs.RAST.CDS.1002 or ERR1022459.contigs.RAST.CDS.3837. MetaNetX MNXR3856.
- L-aspartate + O2 → Hydrogen peroxide + H+ + Iminoaspartate in the cytosol. L-aspartate oxidase (EC 1.4.3.16), encoded by ERR1022459.contigs.RAST.CDS.4729. MetaNetX MNXR81767.
- ATP + NAD+ → ADP + H+ + NADP+ in the cytosol. NAD Kinase (EC 2.7.1.23), encoded by ERR1022459.contigs.RAST.CDS.2276. Rhea 18632; KEGG R00104; MetaNetX MNXR101882.
- dTTP + NAD+ → dTDP + H+ + NADP+ in the cytosol. NAD kinase (dTTP) (EC 2.7.1.23), encoded by ERR1022459.contigs.RAST.CDS.2276. MetaNetX MNXR94325.
- phosphate + N-Ribosylnicotinamide ⇌ H+ + Nicotinamide + alpha-D-Ribose 1-phosphate in the cytosol. Purine-Nucleoside Phosphorylase (EC 2.4.2.-, 2.4.2.1), encoded by ERR1022459.contigs.RAST.CDS.1002 or ERR1022459.contigs.RAST.CDS.3837. KEGG R02294; MetaNetX MNXR103048.